Fluorobenzoate degradation in Cohnella massiliensis
Subsystem of 1816691.3 (emmamglass/ProbioticsAndWomensHealth), a genome-scale metabolic model of Cohnella massiliensis. It holds 4 reactions and 4 genes.
The model file names no subsystems; reactions are grouped by the subsystem or pathway that their identifiers have in BiGG, VMH, KEGG or MetaCyc, so a group may be only a fragment of its pathway.
Identifiers like caf:AL524_15055 are KEGG genes, often of other species, which seem to stand in for this genome's matching genes.

- 4-Fluoromuconolactone -> 3-Fluoro-cis,cis-muconate + H+ in the cytosol. 4-fluoromuconolactone lyase (decyclizing) (EC 5.5.1.1), encoded by caf:AL524_15055.
- 5-Fluoromuconolactone + H2O <-> F- + 2 H+ + Maleylacetate in the cytosol. 5-fluoromuconolactone lactonohydrolase (EC 3.1.1.45), encoded by plab:C6361_20090 or llu:AKJ09_01258.
- H2O + 4-Fluoromuconolactone <-> 2 H+ + F- + Maleylacetate in the cytosol. 4-fluoromuconolactone lactonohydrolase (EC 3.1.1.45), encoded by plab:C6361_20090 or llu:AKJ09_01258.
- Bromoxynil + H2O <-> 3,5-Dibromo-4-hydroxybenzamide in the cytosol. 3,5-dibromo-4-hydroxybenzamide hydro-lyase (nitrile-forming) (EC 4.2.1.84), encoded by psim:KR76_24365.

Genes: caf:AL524_15055, plab:C6361_20090, llu:AKJ09_01258, psim:KR76_24365